Organism: Mus musculus (translated from human by orthology)

Regulation collected from pathway and interaction resources:
1. AU040320 acts on [this gene product] [Cellinker; PMID 32589946]
2. Foxp3 (Forkhead box protein P3) regulates transcription of [this gene product] [HTRIdb; PMID 20554955]

Target: Mpzl3
Identifier: Q3V3F6
Protein name: Myelin protein zero-like protein 3